di-trans,poly-cis-undecaprenyl phosphate biosynthesis

Organism: Shewanella oneidensis MR-1
Source: SONE211586Cyc 22.5 (computationally predicted pathway/genome database)

Reactions in order:
1. (2E,6E)-farnesyl diphosphate + 8 isopentenyl diphosphate => di-trans,octa-cis-undecaprenyl diphosphate + 8 diphosphate (EC 2.5.1.31; RXN-8999)
   enzyme: undecaprenyl diphosphate synthase UppS, encoded by uppS (SO_1633); located in cytosol
2. di-trans,octa-cis-undecaprenyl diphosphate + H2O => H+ + di-trans,octa-cis-undecaprenyl phosphate + phosphate (EC 3.6.1.27; UNDECAPRENYL-DIPHOSPHATASE-RXN)
   enzyme: undecaprenol diphosphatase UppP, encoded by uppP (SO_1293); located in inner membrane

Genes (2): uppS, uppP

Identifier: PWY-5785
Pathway class: Polyprenyl Biosynthesis
Part of: polyisoprenoid biosynthesis (E. coli)
Linked pathways: (2E,6E)-farnesyl diphosphate -> trans, trans-farnesyl diphosphate biosynthesis
Evidence: computational
